MapMan bin: Protein modification > phosphorylation > protein serine/threonine phosphatase superfamily > PPP Fe-Zn-dependent phosphatase families > PP2A-class  phosphatase complexes > scaffold component A
Species: Salvia bowleyana
Database: MapMan bin assignment (PLAZA 5.0)
Identifier: 18.4.25.1.2.1
Parent bin: Protein modification > phosphorylation > protein serine/threonine phosphatase superfamily > PPP Fe-Zn-dependent phosphatase families > PP2A-class  phosphatase complexes

Genes assigned to this bin (4):
- SalBow8G3841
- SalBow8G4326
- SalBow8G2594
- SalBow1G3956
